# Autophagy - other - Ipomoea triloba (trilobed morning glory)
KEGG pathway itr04136
Organism: Ipomoea triloba (trilobed morning glory) (Eukaryotes > Plants > Eudicots > Morning-glory family)
Derived from the reference map by orthology, which does not show that the pathway is active here.
Class: Cellular Processes > Transport and catabolism

Autophagy is a degradative pathway for the removal of cytoplasmic materials in eukaryotic cells, and is characterized by the formation of a double-membrane structure called the autophagosome, either in a housekeeping capacity or during stress and senescence. The process of autophagy could be divided into several stages: induction, vesicle nucleation, elongation and closure, and fusion and digestion. Most essential autophagic machineries are conserved throughout eukaryotes (see map04140 for animals and map04138 for fungi). This map is for other eukaryotes including plants and protists, where autophagy related genes (ATGs) play similar roles in the life cycle. However, autophagy has been relatively less studied in lower eukaryotes.

Interactions and regulation (reference wiring, genes placed by orthology)
- Key: -> activation, -| inhibition, => induced expression, =| repressed expression, --- binding, -+- dissociation, ..> indirect effect, -/- lost interaction, ... state change.
- 116006523 [RAPTOR] --- 116013600 [MTOR]
- 116013600 [MTOR] --- 116007002 [MLST8]/116029821 [MLST8]
- the complex of 116006523 [RAPTOR] + 116013600 [MTOR] + 116007002 [MLST8]/116029821 [MLST8] -| the complex of 115999704 [ULK2]/116029119 [ULK2] + 116019952 [ATG13] group (116019952 [ATG13], 115998638 [ATG13], 115999667 [ATG13], 115999674 [ATG13]) + 116024700 [ATG11] + 116012102 [ATG101] (phosphorylation)
- the complex of 116006523 [RAPTOR] + 116013600 [MTOR] + 116007002 [MLST8]/116029821 [MLST8] -> 116000521 [IGBP1]
- 116000521 [IGBP1] -> 116016657 [PPP2C] group (116016657 [PPP2C], 116016759 [PPP2C], 116017486 [PPP2C], 116004522 [PPP2C], 116004605 [PPP2C], 116025352 [PPP2C], 116025624 [PPP2C], 116027564 [PPP2C])
- 116016657 [PPP2C] group -| the complex of 115999704 [ULK2]/116029119 [ULK2] + 116019952 [ATG13] group + 116024700 [ATG11] + 116012102 [ATG101] (dephosphorylation)
- 115999704 [ULK2]/116029119 [ULK2] -> 116019952 [ATG13] group
- 116019952 [ATG13] group --- 116012102 [ATG101]; 116024700 [ATG11]
- 116024700 [ATG11] --- 116012102 [ATG101]
- 116024675 [PIK3C3] -> 1-Phosphatidyl-D-myo-inositol (phosphorylation)
- 116016995 [ATG10L] -> 116010624 [ATG12]
- 116010970 [ATG5]/116012125 [ATG5] --- 116010624 [ATG12]
- 116002024 [ATG16L1]/115996021 [ATG16L1] --- the complex of 116010624 [ATG12] + 116010970 [ATG5]/116012125 [ATG5]
- the complex of 116002024 [ATG16L1]/115996021 [ATG16L1] + 116010624 [ATG12] + 116010970 [ATG5]/116012125 [ATG5] -> 116002185 [GABARAP] group (116002185 [GABARAP], 116032226 [GABARAP], 116021945 [GABARAP], 116011263 [GABARAP], 115997611 [GABARAP], 116028466 [GABARAP], 116015593 [GABARAP], 116028715 [GABARAP]) (indirect effect)
- the complex of 116002024 [ATG16L1]/115996021 [ATG16L1] + 116010624 [ATG12] + 116010970 [ATG5]/116012125 [ATG5] -> 116011903 [ATG3]
- 116011903 [ATG3] -> 116002185 [GABARAP] group
- 116016303 [ATG4] -> 116002185 [GABARAP] group
- 116016303 [ATG4] -| the complex of 116002185 [GABARAP] group + Phosphatidylethanolamine
- 116017526 [ATG7] -> 116010624 [ATG12]; 116002185 [GABARAP] group

Genes
- 116006523: regulatory-associated protein of TOR 1-like isoform X1 [K07204]
- 116013600: serine/threonine-protein kinase TOR [K07203; EC 2.7.11.1]
- 116007002: target of rapamycin complex subunit LST8-1 [K08266]
- 116029821: target of rapamycin complex subunit LST8-1-like [K08266]
- 115999704: serine/threonine-protein kinase ATG1c-like isoform X1 [K08269; EC 2.7.11.1]
- 116029119: serine/threonine-protein kinase ATG1c isoform X1 [K08269; EC 2.7.11.1]
- 116019952: autophagy-related protein 13a-like isoform X1 [K08331]
- 115998638: autophagy-related protein 13b-like [K08331]
- 115999667: autophagy-related protein 13b-like [K08331]
- 115999674: autophagy-related protein 13a-like [K08331]
- 116012102: autophagy-related protein 101 [K19730]
- 116024700: autophagy-related protein 11 [K08330]
- 116000521: PP2A regulatory subunit TAP46 [K17606]
- 116016657: serine/threonine-protein phosphatase PP2A catalytic subunit-like isoform X1 [K04382; EC 3.1.3.16]
- 116016759: serine/threonine-protein phosphatase PP2A catalytic subunit-like [K04382; EC 3.1.3.16]
- 116017486: serine/threonine-protein phosphatase PP2A-2 catalytic subunit [K04382; EC 3.1.3.16]
- 116004522: serine/threonine-protein phosphatase PP2A catalytic subunit-like isoform X1 [K04382; EC 3.1.3.16]
- 116004605: serine/threonine-protein phosphatase PP2A catalytic subunit-like [K04382; EC 3.1.3.16]
- 116025352: serine/threonine-protein phosphatase PP2A-2 catalytic subunit-like [K04382; EC 3.1.3.16]
- 116025624: serine/threonine-protein phosphatase PP2A catalytic subunit-like [K04382; EC 3.1.3.16]
- 116027564: serine/threonine-protein phosphatase PP2A catalytic subunit isoform X1 [K04382; EC 3.1.3.16]
- 116016497: autophagy-related protein 9 [K17907]
- 116031540: autophagy-related protein 2 isoform X1 [K17906]
- 116012205: autophagy-related protein 18b isoform X1 [K17908]
- 116024814: beclin-1-like protein [K08334]
- 116024675: phosphatidylinositol 3-kinase, root isoform [K00914; EC 2.7.1.137]
- 116012006: serine/threonine-protein kinase VPS15 isoform X1 [K08333; EC 2.7.11.1]
- 116010624: ubiquitin-like protein ATG12 [K08336]
- 116010970: autophagy protein 5-like [K08339]
- 116012125: autophagy protein 5 [K08339]
- 116002024: autophagy-related protein 16 [K17890]
- 115996021: autophagy-related protein 16-like [K17890]
- 116017526: ubiquitin-like modifier-activating enzyme atg7 [K08337]
- 116016995: ubiquitin-like-conjugating enzyme ATG10 [K17888]
- 116011903: autophagy-related protein 3 [K08343]
- 116002185: autophagy-related protein 8f [K08341]
- 116032226: autophagy-related protein 8C-like isoform X1 [K08341]
- 116021945: autophagy-related protein 8C-like [K08341]
- 116011263: autophagy-related protein 8C-like [K08341]
- 115997611: autophagy-related protein 8C-like isoform X1 [K08341]
- 116028466: autophagy-related protein 8f-like [K08341]
- 116015593: autophagy-related protein 8i [K08341]
- 116028715: autophagy-related protein 8f-like [K08341]
- 116016303: cysteine protease ATG4A-like [K08342; EC 3.4.22.-]
